A KEGG organism pathway
Organism: Brevundimonas staleyi (Prokaryotes > Bacteria > Alphaproteobacteria > Brevundimonas)
The steps and any description are KEGG's general ones. This genome's genes are matched to them by orthology.

Reaction sequence 1 (genes listed for only part of it):
1. Acetyl-CoA => Pyruvate. Reaction R01196 or R10866. No gene is listed for this step.
2. Pyruvate => Phosphoenolpyruvate. ATP + Pyruvate + Orthophosphate <=> AMP + Phosphoenolpyruvate + Diphosphate (R00206, EC 2.7.9.1). Catalysed by pyruvate, orthophosphate dikinase: ppdK (ACETK8_16730).
3. Phosphoenolpyruvate => Oxaloacetate. Orthophosphate + Oxaloacetate <=> H2O + Phosphoenolpyruvate + CO2 (R00345, EC 4.1.1.31). Catalysed by phosphoenolpyruvate carboxylase: ppc (ACETK8_00005).
4. Oxaloacetate => (S)-Malate. (S)-Malate + NAD+ <=> Oxaloacetate + NADH + H+ (R00342, EC 1.1.1.37). Catalysed by malate dehydrogenase: mdh (ACETK8_01620).
5. (S)-Malate <=> Fumarate. (S)-Malate <=> Fumarate + H2O (R01082, EC 4.2.1.2). Catalysed by fumarate hydratase, class II: fumC (ACETK8_09870).
6. Fumarate <=> Succinate. Quinone + Succinate <=> Hydroquinone + Fumarate (R02164, EC 1.3.5.1). Catalysed by succinate dehydrogenase flavoprotein subunit: sdhA (ACETK8_01650); succinate dehydrogenase iron-sulfur subunit: ACETK8_01655; succinate dehydrogenase cytochrome b subunit: sdhC (ACETK8_01640); succinate dehydrogenase membrane anchor subunit: ACETK8_01645.
7. Succinate => Succinyl-CoA. ATP + Succinate + CoA <=> ADP + Orthophosphate + Succinyl-CoA (R00405, EC 6.2.1.5). Catalysed by succinyl-CoA synthetase alpha subunit: sucD (ACETK8_03095); succinyl-CoA synthetase beta subunit: sucC (ACETK8_03075).
8. Succinyl-CoA => 2-Oxoglutarate. Reaction R01197. No gene is listed for this step.
9. 2-Oxoglutarate => Isocitrate. Isocitrate + NADP+ <=> 2-Oxoglutarate + CO2 + NADPH + H+ (R00267, EC 1.1.1.42). Catalysed by isocitrate dehydrogenase: ACETK8_05895.
10. Isocitrate => cis-Aconitate. Isocitrate <=> cis-Aconitate + H2O (R01900, EC 4.2.1.3). Catalysed by aconitate hydratase A / 2-methylisocitrate dehydratase: acnA (ACETK8_19815).
11. cis-Aconitate => Citrate. Citrate <=> cis-Aconitate + H2O (R01325, EC 4.2.1.3). Catalysed by aconitate hydratase A / 2-methylisocitrate dehydratase: acnA.
12. Citrate => (3S)-Citryl-CoA. Reaction R01322. No gene is listed for this step.
13. (3S)-Citryl-CoA => Oxaloacetate + Acetyl-CoA. Reaction R00354. No gene is listed for this step.

Further reactions:
  Acetyl-CoA => Malonyl-CoA. ATP + Acetyl-CoA + HCO3- <=> ADP + Orthophosphate + Malonyl-CoA (R00742, EC 6.4.1.2). Catalysed by acetyl-CoA carboxylase, biotin carboxylase subunit: accC (ACETK8_09515); acetyl-CoA carboxylase carboxyl transferase subunit alpha: ACETK8_08640; acetyl-CoA carboxylase carboxyl transferase subunit beta: accD (ACETK8_04390); acetyl-CoA carboxylase biotin carboxyl carrier protein: accB (ACETK8_09520).
  (S)-Methylmalonyl-CoA => (R)-Methylmalonyl-CoA. (R)-Methylmalonyl-CoA <=> (S)-Methylmalonyl-CoA (R02765, EC 5.1.99.1). Catalysed by methylmalonyl-CoA/ethylmalonyl-CoA epimerase: mce (ACETK8_13990).
  (R)-Methylmalonyl-CoA <=> Succinyl-CoA (R00833, EC 5.4.99.2). Catalysed by methylmalonyl-CoA mutase: scpA (ACETK8_18755), ACETK8_18760.
  Acetoacetyl-CoA => Acetyl-CoA. 2 Acetyl-CoA <=> CoA + Acetoacetyl-CoA (R00238, EC 2.3.1.9). Catalysed by acetyl-CoA C-acetyltransferase: ACETK8_03565, ACETK8_04345, ACETK8_05730, ACETK8_05765, ACETK8_07955, ACETK8_09350.
  10-Formyltetrahydrofolate => 5,10-Methenyltetrahydrofolate. 5,10-Methenyltetrahydrofolate + H2O <=> 10-Formyltetrahydrofolate + H+ (R01655, EC 3.5.4.9). Catalysed by methylenetetrahydrofolate dehydrogenase (NADP+) / methenyltetrahydrofolate cyclohydrolase: folD (ACETK8_07525).
  5,10-Methenyltetrahydrofolate => 5,10-Methylenetetrahydrofolate. 5,10-Methylenetetrahydrofolate + NADP+ <=> 5,10-Methenyltetrahydrofolate + NADPH (R01220, EC 1.5.1.5). Catalysed by methylenetetrahydrofolate dehydrogenase (NADP+) / methenyltetrahydrofolate cyclohydrolase: folD.
  5,10-Methylenetetrahydrofolate => 5-Methyltetrahydrofolate. 5-Methyltetrahydrofolate + NAD+ <=> 5,10-Methylenetetrahydrofolate + NADH + H+ (R07168, EC 1.5.1.54). Catalysed by methylenetetrahydrofolate reductase (NADH): metF (ACETK8_07260).
  Acetate => Acetyl-CoA. ATP + Acetate + CoA <=> AMP + Diphosphate + Acetyl-CoA (R00235, EC 6.2.1.1). Catalysed by acetyl-CoA synthetase: acs (ACETK8_08165).

This pathway is Carbon fixation pathways in prokaryotes - Brevundimonas staleyi.
KEGG pathway bsta00720
Class: Metabolism > Energy metabolism

Carbon fixation is an important pathway for autotrophs living in various environments. Plants and cyanobacteria fix CO2 as organic compounds using solar energy mainly by the reductive pentose phosphate cycle (also called Calvin cycle, Calvin-Benson cycle, or Calvin-Benson-Bassham cycle). There are, at least, five additional carbon fixation pathways known to exist in autotrophic bacteria and archaea, which differ in reducing compounds, energy source, and oxygen sensitivity of enzymes. (i) The reductive citric acid cycle (Arnon-Buchanan cycle) is found in microaerophiles and anaerobes, such as green sulfur bacteria. In one complete turn of this cycle, four molecules of CO2 are fixed by the enzymes that are sensitive to oxygen, resulting in the production of one molecule of oxaloacetate, which is itself an intermediate of the cycle. (ii) The reductive acetyl-CoA pathway (Wood-Ljungdahl pathway) is found in strictly anaerobic bacteria and archaea (Proteobacteria, Planctomycetes, Spirochaetes, and Euryarchaeota), some of which are methane-forming. A bifunctional enzyme, carbon monoxide dehydrogenase/acetyl-CoA synthase, catalyzes the reactions from CO2 to CO and from CO2 to a methyl group, and then to generate acetyl-CoA. (iii) The 3-hydroxypropionate bicycle is found in some green non-sulphur bacteria of the family Chloroflexaceae. In one complete turn of this bicycle, three molecules of bicarbonate are converted into one molecule of pyruvate. In addition, this bicycle provides the secondary benefit of useful intermediates for biosynthesis: acetyl-CoA, glyoxylate, and succinyl-CoA. (iv) The hydroxypropionate-hydroxybutyrate cycle is found in aerobic Crenarchaeota, Acidianus, Metallosphaera, and Sulfolobales. Some of the intermediates and the carboxylation reactions are the same as in the 3-hydroxypropionate bicycle. One complete turn of this cycle generates two molecules of acetyl-CoA, one of which is reutilized in the the cycle and the other is removed for cell material biosynthesis. (v) The dicarboxylate-hydroxybutyrate cycle was named after its intermediates: succinate (a kind of dicarboxylate) and hydroxybutyrate. This cycle has been found only in Ignicoccus hospitals, a strictly anaerobic hyperthermophilic archaea. Recent genome study suggests that this cycle may exist in Desulfurococcales (to which Ignicoccus belongs) and Thermoproteales (a taxon close to the origin of archaea). The first half of the cycle, from acetyl-CoA to succinate-CoA, corresponds to the reductive citric acid cycle and the latter half of the cycle, from succinate-CoA to two molecules of acetyl-CoA, corresponds to the hydroxypropionate-hydroxybutyrate cycle.
